Glycolysis in Acanthochromis polyacanthus

Class: Carbohydrate degradation. Proteins placed by automatic annotation (unreviewed entries).

Sub-pathway: D-glyceraldehyde 3-phosphate and glycerone phosphate from D-glucose
Step 1 of 4: hexokinase (EC 2.7.1.1); glucokinase (EC 2.7.1.2). Genes: ENSAPOG00000022895.1 (A0A3Q1FQF1), ENSAPOG00000011939.1 (A0A3Q1FSM1), ENSAPOG00000012012.1 (A0A3Q1FSN5)
  D-glucose + ATP = D-glucose 6-phosphate + ADP + H(+) [RHEA:17825]
  a D-hexose + ATP = a D-hexose 6-phosphate + ADP + H(+) [RHEA:22740]
Step 1 of 4: hexokinase (EC 2.7.1.1); glucokinase (EC 2.7.1.2). Genes: ENSAPOG00000001808.1 (A0A3Q1EZL6)
  D-glucose + ATP = D-glucose 6-phosphate + ADP + H(+) [RHEA:17825]
  a D-hexose + ATP = a D-hexose 6-phosphate + ADP + H(+) [RHEA:22740]
  D-fructose + ATP = D-fructose 6-phosphate + ADP + H(+) [RHEA:16125]
Step 1 of 4: hexokinase (EC 2.7.1.1); glucokinase (EC 2.7.1.2); mannokinase (EC 2.7.1.7). Genes: ENSAPOG00000006075.1 (A0A3Q1EJ00)
  D-glucose + ATP = D-glucose 6-phosphate + ADP + H(+) [RHEA:17825]
  a D-hexose + ATP = a D-hexose 6-phosphate + ADP + H(+) [RHEA:22740]
  D-fructose + ATP = D-fructose 6-phosphate + ADP + H(+) [RHEA:16125]
  D-mannose + ATP = D-mannose 6-phosphate + ADP + H(+) [RHEA:11028]
Step 2 of 4: glucose-6-phosphate isomerase (EC 5.3.1.9). Genes: pgi (A0A3Q1ECT9)
  alpha-D-glucose 6-phosphate = beta-D-fructose 6-phosphate [RHEA:11816]
Step 3 of 4: 6-phosphofructokinase (EC 2.7.1.11). Genes: ENSAPOG00000007052.1 (A0A3Q1EN64), ENSAPOG00000011771.1 (A0A3Q1FRX1), ENSAPOG00000012611.1 (A0A3Q1FUK4), ENSAPOG00000006214.1 (A0A3Q1G0C7), ENSAPOG00000019989.1 (A0A3Q1GN55), ENSAPOG00000021547.1 (A0A3Q1GRQ4), ENSAPOG00000016185.1 (A0A3Q1HPV1)
  beta-D-fructose 6-phosphate + ATP = beta-D-fructose 1,6-bisphosphate + ADP + H(+) [RHEA:16109]
Step 4 of 4: fructose-bisphosphate aldolase (EC 4.1.2.13). Genes: ENSAPOG00000002742.1 (A0A3Q1EBL1), ENSAPOG00000008488.1 (A0A3Q1ERN4), ENSAPOG00000017748.1 (A0A3Q1FCP3), ENSAPOG00000024142.1 (A0A3Q1FVU3)
  beta-D-fructose 1,6-bisphosphate = D-glyceraldehyde 3-phosphate + dihydroxyacetone phosphate [RHEA:14729]

Sub-pathway: D-glyceraldehyde 3-phosphate from glycerone phosphate
Step 1 of 1: triose-phosphate isomerase (EC 5.3.1.1); methylglyoxal synthase (EC 4.2.3.3). Genes: ENSAPOG00000013800.1 (A0A3Q1F0Y5), ENSAPOG00000019375.1 (A0A3Q1FIP2)
  D-glyceraldehyde 3-phosphate = dihydroxyacetone phosphate [RHEA:18585]
  dihydroxyacetone phosphate = methylglyoxal + phosphate [RHEA:17937]

Sub-pathway: pyruvate from D-glyceraldehyde 3-phosphate
Step 1 of 5: glyceraldehyde-3-phosphate dehydrogenase (phosphorylating) (EC 1.2.1.12); glyceraldehyde-3-phosphate dehydrogenase (NAD(P)(+)) (phosphorylating) (EC 1.2.1.59). Genes: ENSAPOG00000015808.1 (A0A3Q1FAW6)
  D-glyceraldehyde 3-phosphate + phosphate + NAD(+) = (2R)-3-phospho-glyceroyl phosphate + NADH + H(+) [RHEA:10300]
Step 1 of 5: glyceraldehyde-3-phosphate dehydrogenase (phosphorylating) (EC 1.2.1.12); glyceraldehyde-3-phosphate dehydrogenase (NAD(P)(+)) (phosphorylating) (EC 1.2.1.59). Genes: ENSAPOG00000010177.1 (A0A3Q1EV66), ENSAPOG00000017468.1 (A0A3Q1FBW9)
  D-glyceraldehyde 3-phosphate + phosphate + NAD(+) = (2R)-3-phospho-glyceroyl phosphate + NADH + H(+) [RHEA:10300]
  S-nitroso-L-cysteinyl-[GAPDH] + L-cysteinyl-[protein] = L-cysteinyl-[GAPDH] + S-nitroso-L-cysteinyl-[protein] [RHEA:66684]
Step 2 of 5: phosphoglycerate kinase (EC 2.7.2.3). Genes: ENSAPOG00000000699.1 (A0A3Q1EC87)
  (2R)-3-phosphoglycerate + ATP = (2R)-3-phospho-glyceroyl phosphate + ADP [RHEA:14801]
Step 4 of 5: phosphopyruvate hydratase (EC 4.2.1.11). Genes: ENSAPOG00000015860.1 (A0A3Q1F5M0), ENSAPOG00000020146.1 (A0A3Q1FMR9)
  (2R)-2-phosphoglycerate = phosphoenolpyruvate + H2O [RHEA:10164]
Step 5 of 5: pyruvate kinase (EC 2.7.1.40). Genes: ENSAPOG00000011045.1 (A0A3Q1EWT3), ENSAPOG00000019026.1 (A0A3Q1FHT2), ENSAPOG00000008456.1 (A0A3Q1H9G4)
  pyruvate + ATP = phosphoenolpyruvate + ADP + H(+) [RHEA:18157]

Not placed at a step:
Other members. Genes: ENSAPOG00000013757.1 (A0A3Q1F309), ENSAPOG00000018812.1 (A0A3Q1FF92), ENSAPOG00000019444.1 (A0A3Q1FKE7), ENSAPOG00000000613.1 (A0A3Q1FME2)
